Energy Metabolism in Amycolatopsis xylanica CPCC 202699
Subsystem of EMBL GEMs Amycolatopsis xylanica CPCC 202699, a genome-scale metabolic model of Amycolatopsis xylanica CPCC 202699. It holds 3 reactions and 4 genes.
The model file names no subsystems; reactions are grouped by the subsystem or pathway that their identifiers have in BiGG, VMH, KEGG or MetaCyc, so a group may be only a fragment of its pathway.

1. Menaquinone:FAD oxidoreductase (FADMQOR)
   FADH2 + Menaquinone 8 => FAD + Menaquinol 8  (cytosol)
   Genes: WP_091288616.1 and WP_091288671.1 and WP_091297084.1

2. NAD:FAD oxidoreductase (NADFADOR)
   FADH2 + 2 NAD+ + Ferredoxin (reduced form 4:2) <=> FAD + 2 NADH + Ferredoxin (oxidized form 4:2)  (cytosol)
   Genes: WP_091288616.1 and WP_091297084.1

3. NADH dehydrogenase (NADHDH)
   3 H+ [cytosol] + NADH [cytosol] + Ubiquinone [cytosol] => NAD+ [cytosol] + 2 H+ [extracellular space] + Ubiquinol [cytosol]
   Genes: WP_091285981.1